Organism: Sporolactobacillus nakayamae. Proteins placed by automatic annotation (unreviewed entries).

Sub-pathway: L-threonine from L-aspartate
Step 1 of 5: aspartate kinase (EC 2.7.2.4). Genes: SAMN02982927_00374 (A0A1I2NCB4), SAMN02982927_01753 (A0A1I2RVB6), SAMN02982927_02332 (A0A1I2TJG8)
  L-aspartate + ATP = 4-phospho-L-aspartate + ADP [RHEA:23776]
Step 2 of 5: aspartate-semialdehyde dehydrogenase (EC 1.2.1.11). Genes: asd (SAMN02982927_00375, A0A1I2N9V0)
  L-aspartate 4-semialdehyde + phosphate + NADP(+) = 4-phospho-L-aspartate + NADPH + H(+) [RHEA:24284]
Step 3 of 5: homoserine dehydrogenase (EC 1.1.1.3). Genes: SAMN02982927_01996 (A0A1I2SUR1)
  L-homoserine + NADP(+) = L-aspartate 4-semialdehyde + NADPH + H(+) [RHEA:15761]
Step 4 of 5: homoserine kinase (EC 2.7.1.39). Genes: thrB (SAMN02982927_01994, A0A1I2SLI3)
  L-homoserine + ATP = O-phospho-L-homoserine + ADP + H(+) [RHEA:13985]
Step 5 of 5: threonine synthase (EC 4.2.3.1). Genes: SAMN02982927_01995 (A0A1I2SLH1)
  O-phospho-L-homoserine + H2O = L-threonine + phosphate [RHEA:10840]

Pathway: L-threonine biosynthesis (amino-acid biosynthesis) in Sporolactobacillus nakayamae.
